Organism: Exophiala spinifera. Proteins placed by automatic annotation (unreviewed entries).

Sub-pathway: 5-amino-1-(5-phospho-D-ribosyl)imidazole from N(2)-formyl-N(1)-(5-phospho-D-ribosyl)glycinamide
Step 1 of 2: phosphoribosylformylglycinamidine synthase (EC 6.3.5.3). Genes: PV08_02996 (A0A0D2A151)
  N(2)-formyl-N(1)-(5-phospho-beta-D-ribosyl)glycinamide + L-glutamine + ATP + H2O = 2-formamido-N(1)-(5-O-phospho-beta-D-ribosyl)acetamidine + L-glutamate + ADP + phosphate + H(+) [RHEA:17129]
Step 2 of 2: phosphoribosylformylglycinamidine cyclo-ligase (EC 6.3.3.1); phosphoribosylamine--glycine ligase (EC 6.3.4.13). Genes: PV08_04500 (A0A0D2BE91)
  2-formamido-N(1)-(5-O-phospho-beta-D-ribosyl)acetamidine + ATP = 5-amino-1-(5-phospho-beta-D-ribosyl)imidazole + ADP + phosphate + H(+) [RHEA:23032]
  5-phospho-beta-D-ribosylamine + glycine + ATP = N(1)-(5-phospho-beta-D-ribosyl)glycinamide + ADP + phosphate + H(+) [RHEA:17453]

Sub-pathway: 5-amino-1-(5-phospho-D-ribosyl)imidazole-4-carboxylate from 5-amino-1-(5-phospho-D-ribosyl)imidazole (carboxylase route)
Step 1 of 1: phosphoribosylaminoimidazole carboxylase (EC 4.1.1.21). Genes: PV08_07646 (A0A0D1YIU5)
  5-amino-1-(5-phospho-D-ribosyl)imidazole-4-carboxylate + H(+) = 5-amino-1-(5-phospho-beta-D-ribosyl)imidazole + CO2 [RHEA:10792]

Sub-pathway: 5-amino-1-(5-phospho-D-ribosyl)imidazole-4-carboxamide from 5-amino-1-(5-phospho-D-ribosyl)imidazole-4-carboxylate
Step 2 of 2: adenylosuccinate lyase (EC 4.3.2.2). Genes: PV08_06308 (A0A0D1ZTX9)
  (2S)-2-[5-amino-1-(5-phospho-beta-D-ribosyl)imidazole-4-carboxamido]succinate = 5-amino-1-(5-phospho-beta-D-ribosyl)imidazole-4-carboxamide + fumarate [RHEA:23920]
  N(6)-(1,2-dicarboxyethyl)-AMP = fumarate + AMP [RHEA:16853]

Not placed at a step:
Other members. Genes: PV08_01207 (A0A0D1YZB1), PV08_06928 (A0A0D1ZMU9), PV08_09615 (A0A0D2B042)

Pathway: IMP biosynthesis via de novo pathway (purine metabolism) in Exophiala spinifera.
